Organism: Decorospora gaudefroyi. Proteins placed by automatic annotation (unreviewed entries).

Sub-pathway: lanosterol from farnesyl diphosphate
Step 1 of 3: squalene synthase (EC 2.5.1.21). Genes: BDW02DRAFT_570726 (A0A6A5K682)
  2 (2E,6E)-farnesyl diphosphate + NADPH + H(+) = squalene + 2 diphosphate + NADP(+) [RHEA:32295]
  2 (2E,6E)-farnesyl diphosphate + NADH + H(+) = squalene + 2 diphosphate + NAD(+) [RHEA:32299]
Step 2 of 3: squalene monooxygenase (EC 1.14.14.17). Genes: BDW02DRAFT_572562 (A0A6A5K7J9)
  squalene + reduced [NADPH--hemoprotein reductase] + O2 = (S)-2,3-epoxysqualene + oxidized [NADPH--hemoprotein reductase] + H2O + H(+) [RHEA:25282]

Pathway: lanosterol biosynthesis (terpene metabolism) in Decorospora gaudefroyi.
